Metabolic network seed_Seed176299_3 of Agrobacterium fabrum (strain C58 / ATCC 33970) (Agrobacterium tumefaciens (strain C58)): one group of reactions.

- L-glutamate:tRNA(Glu) ligase (AMP-forming) (rxn06937): ATP + L-glutamate + a tRNAglu => diphosphate + AMP + L-Glutamyl-tRNA-Glu [cytoplasm]. Genes: peg.4225

Group: Ligases: forming carbon-oxygen bonds (EC 6.1)
